Organism: Beta vulgaris subsp. vulgaris
Source: MapMan bin assignment (MapMan store resource 534)

Genes assigned to this bin (1):
- bv6_140760_qaxa

MapMan bin: Amino acid metabolism > pyruvate group amino acid biosynthesis > pyruvate-derived amino acids > leucine > 2-isopropylmalate synthase activity > substrate(IPMS) adaptor of regulatory SCF ubiquitin ligase
Identifier: 4.3.2.5.1.2
Parent bin: Amino acid metabolism > pyruvate group amino acid biosynthesis > pyruvate-derived amino acids > leucine > 2-isopropylmalate synthase activity
